Pathway: Carotenoid biosynthesis - Natronosporangium hydrolyticum
KEGG pathway nhy00906
Organism: Natronosporangium hydrolyticum (Prokaryotes > Bacteria > Actinomycetota > Natronosporangium)
Derived from the reference map by orthology, which does not show that the pathway is active here.
Class: Metabolism > Metabolism of terpenoids and polyketides

## Lycopene biosynthesis, geranylgeranyl-PP => lycopene (module M00097, complete in this genome)
1) Geranylgeranyl diphosphate => Prephytoene diphosphate. 2 Geranylgeranyl diphosphate <=> Diphosphate + Prephytoene diphosphate (R02065, EC 2.5.1.32). Catalysed by 15-cis-phytoene synthase: JQS43_19855.
2) Prephytoene diphosphate => 15-cis-Phytoene. Prephytoene diphosphate <=> Diphosphate + 15-cis-Phytoene (R04218, EC 2.5.1.32). Catalysed by 15-cis-phytoene synthase: JQS43_19855.
3) 15-cis-Phytoene => 15,9'-dicis-Phytofluene. Reaction R09653. No gene is listed for this step.
4) 15,9'-dicis-Phytofluene => 9,15,9'-tricis-zeta-Carotene. Reaction R09654. No gene is listed for this step.
5) 9,15,9'-tricis-zeta-Carotene => 9,9'-dicis-zeta-Carotene. Reaction R09655. No gene is listed for this step.
6) 9,9'-dicis-zeta-Carotene => 7,9,9'-tricis-Neurosporene. Reaction R09656. No gene is listed for this step.
7) 7,9,9'-tricis-Neurosporene => 7,9,7',9'-tetracis-Lycopene. Reaction R09658. No gene is listed for this step.
8) 7,9,7',9'-tetracis-Lycopene => Lycopene. Reaction R07512. No gene is listed for this step.
9) From the product of step 2: 15-cis-Phytoene => all-trans-Phytofluene. 15-cis-Phytoene + Acceptor <=> all-trans-Phytofluene + Reduced acceptor (R09692, EC 1.3.99.28, 1.3.99.29, 1.3.99.31). Catalysed by phytoene desaturase: crtI (JQS43_19850).
10) all-trans-Phytofluene => all-trans-zeta-Carotene. all-trans-Phytofluene + Acceptor <=> all-trans-zeta-Carotene + Reduced acceptor (R04787, EC 1.3.99.28, 1.3.99.29, 1.3.99.31). Catalysed by phytoene desaturase: crtI.
11) all-trans-zeta-Carotene => all-trans-Neurosporene. all-trans-zeta-Carotene + Reduced acceptor + Oxygen <=> all-trans-Neurosporene + 2 H2O + Acceptor (R04798, EC 1.3.99.26, 1.3.99.28, 1.3.99.31). Catalysed by phytoene desaturase: crtI.
12) all-trans-Neurosporene => Lycopene. all-trans-Neurosporene + Reduced acceptor + Oxygen <=> Lycopene + Acceptor + 2 H2O (R04800, EC 1.3.99.26, 1.3.99.31). Catalysed by phytoene desaturase: crtI.

## Further reactions
  Prephytoene diphosphate => 15-cis-Phytoene. Prephytoene diphosphate <=> all-trans-Phytoene + Diphosphate (R07270, EC 2.5.1.32). Catalysed by 15-cis-phytoene synthase: JQS43_19855.

## Compounds on the reference map, across all species
Geranylgeranyl diphosphate; trans,trans-Farnesyl diphosphate; beta-Carotene; Prephytoene diphosphate; Presqualene diphosphate; all-trans-Phytoene; all-trans-Phytofluene; 15-cis-Phytoene; all-trans-zeta-Carotene; all-trans-Neurosporene; Lycopene; alpha-Carotene; beta-Zeacarotene; gamma-Carotene; Abscisate; Zeaxanthin; Antheraxanthin; Astaxanthin; Canthaxanthin; Capsanthin; Capsorubin; delta-Carotene; Zeinoxanthin; beta-Cryptoxanthin; Echinenone; Lutein; Neoxanthin; Neurosporaxanthin; Torulene; Violaxanthin; Strigol; Phaseic acid; 9'-cis-Neoxanthin; 9-cis-Violaxanthin; Xanthoxin; Xanthoxic acid; Abscisic aldehyde; Abscisic alcohol; 8'-Hydroxyabscisate; 9,9'-dicis-zeta-Carotene; 7,9,7',9'-tetracis-Lycopene; 1'-Hydroxy-gamma-carotene; 1'-Hydroxytorulene; 1'-Hydroxy-gamma-carotene glucoside; 1'-Hydroxy-gamma-carotene glucoside ester; 3,4-Dehydrolycopene; 3,4-Dehydrorhodopin; Anhydrorhodovibrin; Rhodovibrin; Hydroxyspirilloxanthin; Spirilloxanthin; 2-Ketospirilloxanthin; 2,2'-Diketospirilloxanthin; 3,4-Dihydroanhydrorhodovibrin; 3',4'-Dihydrorhodovibrin; 3,4,3',4'-Tetrahydrospirilloxanthin; Chloroxanthin; 3,4-Dihydrospheroidene; Demethylspheroidene; Spheroidene; Hydroxyspheroidene; Spheroidenone; Hydroxyspheroidenone; Chlorobactene; Hydroxychlorobactene; Hydroxychlorobactene glucoside; Hydroxychlorobactene glucoside ester; (2'S)-Deoxymyxol 2'-(2,4-di-O-methyl-alpha-L-fucoside); (3R,2'S)-Myxol 2'-(2,4-di-O-methyl-alpha-L-fucoside); (2'S)-Deoxymyxol 2'-alpha-L-fucoside; (3R,2'S)-Myxol 2'-alpha-L-fucoside; (3S,2'S)-4-Ketomyxol 2'-alpha-L-fucoside; Isorenieratene; 3'-Hydroxyechinenone; 3-Hydroxyechinenone; Phoenicoxanthin; Adonixanthin; Zeaxanthin diglucoside; Abscisic acid glucose ester; Dihydrophaseic acid; alpha-Cryptoxanthin; Thermocryptoxanthin; Thermozeaxanthin; Thermobiszeaxanthin; 4,4'-Diapophytoene; 4,4'-Diaponeurosporene; 4,4'-Diaponeurosporenic acid; Glucosyl-4,4'-diaponeurosporenoate; Staphyloxanthin; Rhodopinal; Rhodopinal glucoside; (2S,2'S)-Oscillol; (2S,2'S)-Oscillol 2,2'-di(alpha-L-fucoside); epsilon-Carotene; R.g.-Keto I; R.g.-Keto III; Thiothece-474; Okenone; Caloxanthin; Nostoxanthin; 7,8-Dihydro-beta-carotene; beta-Isorenieratene; Astaxanthin diester; Strigolactone ABC-rings; 5-Deoxystrigol; 7,9,9'-tricis-Neurosporene; 9,15,9'-tricis-zeta-Carotene; 15,9'-dicis-Phytofluene; 1-Hydroxy-1,2-dihydrolycopene; 4,4'-Diapolycopene; 4,4'-Diapolycopenedial; 4'-Apo-beta,psi-caroten-4'-al; 9-cis-beta-Carotene; 9-cis-10'-Apo-beta-carotenal; Carlactone; 4,4'-Diapolycopene-4,4'-dioate; Dihydroisopentenyldehydrorhodopin; Isopentenyldehydrorhodopin; Dihydrobisanhydrobacterioruberin; 1'-Hydroxy-1',2'-dihydro-beta,psi-caroten-4'-one; Bisanhydrobacterioruberin; Monoanhydrobacterioruberin; Bacterioruberin

## Modules complete in this genome
  Lycopene biosynthesis, geranylgeranyl-PP => lycopene (M00097)

## Related pathways
  Terpenoid backbone biosynthesis
